Peptidoglycan biosynthesis in Lawsonella clevelandensis

Class: Cell wall biogenesis. Proteins placed by automatic annotation (unreviewed entries).

Member: D-alanine--D-alanine ligase (EC 6.3.2.4). Genes: ddl (LC603019_00271, A0A0M4MBF2)
  2 D-alanine + ATP = D-alanyl-D-alanine + ADP + phosphate + H(+) [RHEA:11224]
Member: UDP-N-acetylmuramate dehydrogenase (EC 1.3.1.98). Genes: murB (LC603019_00652, A0A5E3ZWN3)
  UDP-N-acetyl-alpha-D-muramate + NADP(+) = UDP-N-acetyl-3-O-(1-carboxyvinyl)-alpha-D-glucosamine + NADPH + H(+) [RHEA:12248]
Member: glutamate racemase (EC 5.1.1.3). Genes: murI (LC603019_01369, A0A5E3ZYP4)
  L-glutamate = D-glutamate [RHEA:12813]
Member: UDP-N-acetylmuramoyl-L-alanine--D-glutamate ligase (EC 6.3.2.9). Genes: murD_2 (LC603019_01563, A0A5E3ZZS6)
  UDP-N-acetyl-alpha-D-muramoyl-L-alanine + D-glutamate + ATP = UDP-N-acetyl-alpha-D-muramoyl-L-alanyl-D-glutamate + ADP + phosphate + H(+) [RHEA:16429]
Member: UDP-N-acetylglucosamine 1-carboxyvinyltransferase (EC 2.5.1.7). Genes: murA (LC603019_00505, A0A5E3ZVZ4)
  phosphoenolpyruvate + UDP-N-acetyl-alpha-D-glucosamine = UDP-N-acetyl-3-O-(1-carboxyvinyl)-alpha-D-glucosamine + phosphate [RHEA:18681]
Member: UDP-N-acetylmuramate--L-alanine ligase (EC 6.3.2.8). Genes: murC (LC603019_01566, A0A0M4M930)
  UDP-N-acetyl-alpha-D-muramate + L-alanine + ATP = UDP-N-acetyl-alpha-D-muramoyl-L-alanine + ADP + phosphate + H(+) [RHEA:23372]
Member: UDP-N-acetylmuramoyl-L-alanyl-D-glutamate--2,6-diaminopimelate ligase (EC 6.3.2.13). Genes: murE (LC603019_01560, A0A5E3ZYS3)
  UDP-N-acetyl-alpha-D-muramoyl-L-alanyl-D-glutamate + meso-2,6-diaminopimelate + ATP = UDP-N-acetyl-alpha-D-muramoyl-L-alanyl-gamma-D-glutamyl-meso-2,6-diaminopimelate + ADP + phosphate + H(+) [RHEA:23676]
Member: peptidoglycan glycosyltransferase (EC 2.4.99.28). Genes: rodA (LC603019_00940, A0A5E3ZXF2), ftsW (LC603019_01564, A0A5E3ZYS1)
  [GlcNAc-(1->4)-Mur2Ac(oyl-L-Ala-gamma-D-Glu-L-Lys-D-Ala-D-Ala)](n)-di-trans,octa-cis-undecaprenyl diphosphate + beta-D-GlcNAc-(1->4)-Mur2Ac(oyl-L-Ala-gamma-D-Glu-L-Lys-D-Ala-D-Ala)-di-trans,octa-cis-undecaprenyl diphosphate = [GlcNAc-(1->4)-Mur2Ac(oyl-L-Ala-gamma-D-Glu-L-Lys-D-Ala-D-Ala)](n+1)-di-trans,octa-cis-undecaprenyl diphosphate + di-trans,octa-cis-undecaprenyl diphosphate + H(+) [RHEA:23708]
Member: UDP-N-acetylmuramoyl-tripeptide--D-alanyl-D-alanine ligase (EC 6.3.2.10). Genes: murF (LC603019_01561, A0A5E3ZZ65)
  D-alanyl-D-alanine + UDP-N-acetyl-alpha-D-muramoyl-L-alanyl-gamma-D-glutamyl-meso-2,6-diaminopimelate + ATP = UDP-N-acetyl-alpha-D-muramoyl-L-alanyl-gamma-D-glutamyl-meso-2,6-diaminopimeloyl-D-alanyl-D-alanine + ADP + phosphate + H(+) [RHEA:28374]
Member: phospho-N-acetylmuramoyl-pentapeptide-transferase (EC 2.7.8.13). Genes: mraY (LC603019_01562, A0A0M4N0I1)
  UDP-N-acetyl-alpha-D-muramoyl-L-alanyl-gamma-D-glutamyl-meso-2,6-diaminopimeloyl-D-alanyl-D-alanine + di-trans,octa-cis-undecaprenyl phosphate = di-trans,octa-cis-undecaprenyl diphospho-N-acetyl-alpha-D-muramoyl-L-alanyl-D-glutamyl-meso-2,6-diaminopimeloyl-D-alanyl-D-alanine + UMP [RHEA:28386]
Member: undecaprenyldiphospho-muramoylpentapeptide beta-N-acetylglucosaminyltransferase (EC 2.4.1.227). Genes: murG (LC603019_01565, A0A0M4MD10)
  di-trans,octa-cis-undecaprenyl diphospho-N-acetyl-alpha-D-muramoyl-L-alanyl-D-glutamyl-meso-2,6-diaminopimeloyl-D-alanyl-D-alanine + UDP-N-acetyl-alpha-D-glucosamine = di-trans,octa-cis-undecaprenyl diphospho-[N-acetyl-alpha-D-glucosaminyl-(1->4)]-N-acetyl-alpha-D-muramoyl-L-alanyl-D-glutamyl-meso-2,6-diaminopimeloyl-D-alanyl-D-alanine + UDP + H(+) [RHEA:31227]
Member: lipid II isoglutaminyl synthase (glutamine-hydrolyzing) (EC 6.3.5.13); glutaminase (EC 3.5.1.2). Genes: cobQ_2 (LC603019_01104, A0A5E3ZXJ4)
  beta-D-GlcNAc-(1->4)-Mur2Ac(oyl-L-Ala-gamma-D-Glu-L-Lys-D-Ala-D-Ala)-di-trans,octa-cis-undecaprenyl diphosphate + L-glutamine + ATP + H2O = beta-D-GlcNAc-(1->4)-Mur2Ac(oyl-L-Ala-D-isoglutaminyl-L-Lys-D-Ala-D-Ala)-di-trans,octa-cis-undecaprenyl diphosphate + L-glutamate + ADP + phosphate + H(+) [RHEA:57928]
  L-glutamine + H2O = L-glutamate + NH4(+) [RHEA:15889]
Member: lipid II isoglutaminyl synthase (glutamine-hydrolyzing) (EC 6.3.5.13). Genes: murD_1 (LC603019_01105, A0A5E3ZXN5)
  beta-D-GlcNAc-(1->4)-Mur2Ac(oyl-L-Ala-gamma-D-Glu-L-Lys-D-Ala-D-Ala)-di-trans,octa-cis-undecaprenyl diphosphate + L-glutamine + ATP + H2O = beta-D-GlcNAc-(1->4)-Mur2Ac(oyl-L-Ala-D-isoglutaminyl-L-Lys-D-Ala-D-Ala)-di-trans,octa-cis-undecaprenyl diphosphate + L-glutamate + ADP + phosphate + H(+) [RHEA:57928]
  beta-D-GlcNAc-(1->4)-Mur2Ac(oyl-L-Ala-gamma-D-O-P-Glu-L-Lys-D-Ala-D-Ala)-di-trans,octa-cis-undecaprenyl diphosphate + NH4(+) = beta-D-GlcNAc-(1->4)-Mur2Ac(oyl-L-Ala-D-isoglutaminyl-L-Lys-D-Ala-D-Ala)-di-trans,octa-cis-undecaprenyl diphosphate + phosphate + H(+) [RHEA:57932]
  beta-D-GlcNAc-(1->4)-Mur2Ac(oyl-L-Ala-gamma-D-Glu-L-Lys-D-Ala-D-Ala)-di-trans,octa-cis-undecaprenyl diphosphate + ATP = beta-D-GlcNAc-(1->4)-Mur2Ac(oyl-L-Ala-gamma-D-O-P-Glu-L-Lys-D-Ala-D-Ala)-di-trans,octa-cis-undecaprenyl diphosphate + ADP [RHEA:59488]
Other members. Genes: ldtB_2 (LC603019_01376, A0A0M4N0C0), ldtB_1 (LC603019_01031, A0A5E3ZXP3)
